# RNA biosynthesis > RNA polymerase II-dependent transcription > transcription co-activation > TAF module shared with SAGA/TFIId complexes > component TAF5

Organism: Ananas comosus
Source: MapMan bin assignment (PLAZA 5.0)

Genes assigned to this bin (1):
- Aco008203

Identifier: 15.3.4.1.1
Parent bin: RNA biosynthesis > RNA polymerase II-dependent transcription > transcription co-activation > TAF module shared with SAGA/TFIId complexes
